Organism: Saitoella complicata NRRL Y-17804. Proteins placed by automatic annotation (unreviewed entries).

Sub-pathway: UMP from uridine
Step 1 of 1: uridine/cytidine kinase (EC 2.7.1.48). Genes: G7K_1207-t1 (A0A0E9NB15)
  uridine + ATP = UMP + ADP + H(+) [RHEA:16825]
  cytidine + ATP = CMP + ADP + H(+) [RHEA:24674]

Pathway: UMP biosynthesis via salvage pathway (pyrimidine metabolism) in Saitoella complicata NRRL Y-17804.
